Organism: Thermoanaerobacter brockii subsp. finnii Ako-1. Proteins placed by automatic annotation (unreviewed entries).

Sub-pathway: dimethylallyl diphosphate from (2E)-4-hydroxy-3-methylbutenyl diphosphate
Step 1 of 1: 4-hydroxy-3-methylbut-2-enyl diphosphate reductase (EC 1.17.7.4). Genes: ispH (Thebr_1198, E8USY2)
  dimethylallyl diphosphate + 2 oxidized [2Fe-2S]-[ferredoxin] + H2O = (2E)-4-hydroxy-3-methylbut-2-enyl diphosphate + 2 reduced [2Fe-2S]-[ferredoxin] + 2 H(+) [RHEA:24825]
  isopentenyl diphosphate + 2 oxidized [2Fe-2S]-[ferredoxin] + H2O = (2E)-4-hydroxy-3-methylbut-2-enyl diphosphate + 2 reduced [2Fe-2S]-[ferredoxin] + 2 H(+) [RHEA:24488]

Pathway: dimethylallyl diphosphate biosynthesis (isoprenoid biosynthesis) in Thermoanaerobacter brockii subsp. finnii Ako-1.
